Pyruvate Metabolism in Yarrowia lipolytica CLIB122
Subsystem of iMK735 (YeastsModels), a genome-scale metabolic model of Yarrowia lipolytica CLIB122. It holds 9 reactions and 7 genes.

1. acetyl CoA synthetase (ACSm), EC 6.2.1.1
   Acetate + ATP + CoA -> Acetyl CoA + AMP + Diphosphate  (mitochondria)
   Genes: YALI0F05962p

2. homocitrate synthase (HCITSm), EC 2.3.3.14
   Acetyl CoA + 2 Oxoglutarate + H2O -> CoA + H + 2 Hydroxybutane 1 2 4 tricarboxylate  (mitochondria)
   Genes: YALI0F31075g

3. acetyl CoA synthetase (ACSp), EC 6.2.1.1
   Acetate + ATP + CoA -> Acetyl CoA + AMP + Diphosphate  (peroxisome)
   Genes: YALI0F05962p

4. alcohol dehydrogenase ethanol (ALCD2x), EC 1.1.1.1
   Ethanol + NAD+ <-> Acetaldehyde + H + Nicotinamide adenine dinucleotide reduced  (cytosol)
   Genes: YALI0E17787g

5. formaldehyde dehydrogenase (FALDH), EC 1.2.1.1
   Formaldehyde + Reduced glutathione + NAD+ <-> S Formylglutathione + H + Nicotinamide adenine dinucleotide reduced  (cytosol)
   Genes: YALI0F09603g

6. homocitrate synthase (HCITSn), EC 2.3.3.14
   Acetyl CoA + 2 Oxoglutarate + H2O -> CoA + H + 2 Hydroxybutane 1 2 4 tricarboxylate  (nucleus)
   Genes: YALI0F31075g

7. pyruvate decarboxylase (PYRDC), EC 4.1.1.1
   H + Pyruvate -> Acetaldehyde + CO2  (cytosol)
   Genes: YALI0D10131g Closed in the default model.

8. acetyl CoA hydrolase (ACOAH), EC 3.1.2.1
   Acetyl CoA + H2O -> Acetate + CoA + H  (cytosol)
   Genes: YALI0E30965g Closed in the default model.

9. acetyl CoA synthetase (ACS), EC 6.2.1.1
   Acetate + ATP + CoA -> Acetyl CoA + AMP + Diphosphate  (cytosol)
   Genes: YALI0F05962g